mevalonate pathway I

Organism: Micromonas pusilla CCMP1545
Source: MpusillaCyc enzyme list, placed on PMN pathways by enzyme name (computationally predicted pathway/genome database)

Steps:
1. 2 acetyl-CoA <=> acetoacetyl-CoA + coenzyme A (EC 2.3.1.16, 2.3.1.9; ACETYL-COA-ACETYLTRANSFER-RXN)
   no enzyme is linked to this step in the database
2. acetoacetyl-CoA + H2O + acetyl-CoA => H+ + coenzyme A + (S)-3-hydroxy-3-methylglutaryl-CoA (EC 2.3.3.10; HYDROXYMETHYLGLUTARYL-COA-SYNTHASE-RXN)
   no enzyme is linked to this step in the database
3. 2 H+ + 2 NADPH + (S)-3-hydroxy-3-methylglutaryl-CoA <=> 2 NADP+ + coenzyme A + (R)-mevalonate (EC 1.1.1.34; 1.1.1.34-RXN)
   no enzyme is linked to this step in the database
4. (R)-mevalonate + ATP <=> H+ + (R)-5-phosphomevalonate + ADP (EC 2.7.1.36; MEVALONATE-KINASE-RXN)
   no enzyme is linked to this step in the database
5. (R)-5-phosphomevalonate + ATP <=> (R)-mevalonate diphosphate + ADP (EC 2.7.4.2; PHOSPHOMEVALONATE-KINASE-RXN)
   no enzyme is linked to this step in the database
6. (R)-mevalonate diphosphate + ATP => phosphate + CO2 + 3-methylbut-3-en-1-yl diphosphate + ADP (EC 4.1.1.33; DIPHOSPHOMEVALONTE-DECARBOXYLASE-RXN)
   no enzyme is linked to this step in the database
7. 3-methylbut-3-en-1-yl diphosphate <=> prenyl diphosphate (EC 5.3.3.2; IPPISOM-RXN)
   enzyme: isopentenyl-diphosphate Delta-isomerase, encoded by GM1.163_G, MICPUC2.E_GW1.15.413.1

Genes (2): GM1.163_G, MICPUC2.E_GW1.15.413.1

Identifier: PWY-922
Synonyms: isoprenoid pathway; MVA pathway; isopentenyl diphosphate biosynthesis; dimethylallyl diphosphate biosynthesis
Pathway class: Mevalonate Pathways
Part of: superpathway of geranylgeranyldiphosphate biosynthesis I (via mevalonate)
Linked pathways: 3-methylbut-3-en-1-yl diphosphate -> geranyl diphosphate biosynthesis; acetyl-CoA -> pyruvate decarboxylation to acetyl CoA; prenyl diphosphate -> trans, trans-farnesyl diphosphate biosynthesis; (2E,6E)-farnesyl diphosphate -> superpathway of ergosterol biosynthesis I
Evidence in the reference record: computational

Summary (from the reference record of this pathway):
General Information: The biosynthesis of 3-methylbut-3-en-1-yl diphosphate (IPP) occurs via two distinct routes: the mevalonate pathway I (MVA pathway, this pathway) and the methylerythritol phosphate pathway I (MEP pathway). In the former, IPP is synthesized from the condensation of three acetyl-CoA molecules; General background: The biosynthesis of isopentenyl pyrophosphate (IPP) occurs via two distinct routes: the mevalonate pathway (MVA pathway, this pathway) and the methylerythritol phosphate pathway I (MEP pathway) [PMID 10584331]. In the former, IPP is synthesized from the condensation of three acetyl-CoA molecules; in contrast the MEP pathway occurs via the condensation of pyruvate and D-glyceraldehyde 3-phosphate. For many years, the MVA pathway was considered to be the sole source of IPP in all living organisms, however, several inconsistencies led to the discovery of the MEP pathway in bacteria and plants. In the latter the MVA pathway is located in the cytosol whilst the MEP pathway is found in plastids [PMID 12735695]. In eukaryotic cells, the mevalonate pathway leads to phytosterol biosynthesis (plants), superpathway of ergosterol biosynthesis I and dolichols via the formation of farnesyl diphosphate (FPP). IPP from this pathway is also used to synthesize cytosolic geranylgeranyl diphosphate (GGPP) which is used (along with FPP) for the prenylation of proteins. In plants, the mevalonate pathway is also a source of isoprene units for the biosynthesis of a variety of terpenoids (cytokinins, brassinosteroids, sesquiterpenes, polyprenoids). However, the MVA pathway appears not to function independently from the MEP pathway but rather interacts through metabolic cross-talk [PMID 12736259]. About the pathway: This pathway described as mevalonat pathway displays the enzymatic steps that lead to mevalonate and the further conversion towards dimethylallyl pyrophosphate (DMPP) one of the crucial intermediates that give rise to several terpenoid and plant hormone pathways. Most of the enzymes characterized in Arabidopsis thaliana from this pathway have been demonstrated to be fully functional, largely through functional complementation of bacterial and yeast mutant strains. The first enzyme of the pathway, i.e. acetoacetyl (AcAc)-CoA thiolase (AACT; EC 2.3.1.9) that catalyzes the condensation of two acetyl-CoA to form acetoacetyl-CoA has not yet been identified in Arabidopsis. The following enzyme hydroxymethylglutaryl-CoA synthase (HMGS) catalyzes the formation of the thermodynamically favourable aldol condensation of one molecule of AcAc-CoA with acetyl-CoA to form one molecule of S-HMG-CoA [PMID 8566777]. The proposal that the conversion from acetyl-CoA to hydroxymethylglutaryl-CoA comprising two enzymatic steps is carried out by a single enzyme [PMID 1685759] [PMID 8123686] was not confirmed as the yeast mutant deficient in acetoacetyl-CoA thiolase could not be functionally complemented. The isolation and characterization of hydroxymethylglutaryl-CoA synthase from Brassica juncea indicates that those conversions are conducted by two independent proteins [PMID 15233626]. The last enzymatic step to form mevalonate is accomplished by hydroxymethylglutaryl-CoA (HMG-CoA) reductase, which are encoded in Arabidopsis by two genes HMG1 and HMG2 from which HMG1 forms two isoforms, HMGR1S and HMGR1L [PMID 10333388]. The enzyme is located within the Endoplasmatic Reticulum (ER) but has also been found within new and so far unidentified vesicular structures in the cytoplasm and within the vacuole of differentiated cotyledon cells [PMID 15618432]. The remaining steps towards DMPP comprise two phosphorylation steps to convert mevalonate to mevalonate-5-diphosphate [PMID 7958957] [PMID 10794536]. Following the ATP-dependent decarboxylation of mevalonate-5-diphosphate to generate isopentenyl-pyrophosphate (IPP) [PMID 10344201] the final enzyme of the pathway, isopentenyl-diphosphate delta-isomerase encoded by two genes (IPP1, IPP2) forms dimethylallyl pyrophosphate (DMPP) [PMID 9484444].
